Organism: Utricularia gibba
Source: MapMan bin assignment (PLAZA 5.0)

Genes assigned to this bin (4):
unitig_26.g9782, unitig_46.g18227, unitig_747.g21389, unitig_749.g13817

MapMan bin: Protein translocation > nucleus > nucleocytoplasmic transport > GTPase (Ran)
Identifier: 23.5.1.3
Parent bin: Protein translocation > nucleus > nucleocytoplasmic transport
